IMP biosynthesis via salvage pathway in Pelotomaculum schinkii

Class: Purine metabolism. Proteins placed by automatic annotation (unreviewed entries).

Sub-pathway: IMP from hypoxanthine
Step 1 of 1: hypoxanthine phosphoribosyltransferase (EC 2.4.2.8). Genes: hpt (Psch_03389, A0A4Y7R6Z9)
  GMP + diphosphate = guanine + 5-phospho-alpha-D-ribose 1-diphosphate [RHEA:25424]
  IMP + diphosphate = hypoxanthine + 5-phospho-alpha-D-ribose 1-diphosphate [RHEA:17973]
